Organism: Arabis alpina
Source: PlantRegMap
Method: promoter motif matches that lie in conserved elements or pass the FunTFBS conservation filter

Targets with a functional binding site (FunTFBS) (32):
AALP_AA1G028900, AALP_AA1G089200, AALP_AA1G117300, AALP_AA1G201800, AALP_AA1G201900, AALP_AA1G288600, AALP_AA2G116300, AALP_AA2G160300, AALP_AA2G182800, AALP_AA3G188400, AALP_AA3G269900, AALP_AA3G272300, AALP_AA3G366500, AALP_AA4G148800, AALP_AA4G167000, AALP_AA4G220300, AALP_AA4G251500, AALP_AA5G140700, AALP_AA5G163700, AALP_AA6G105200, AALP_AA6G196300, AALP_AA6G295600, AALP_AA7G246200, AALP_AA8G024900, AALP_AA8G165500,
AALP_AA8G265500, AALP_AA8G281200, AALP_AA8G382300, AALP_AA8G423300, AALP_AA8G425800, AALP_AA8G433300, AALP_AA8G501500

Targets with a motif in a conserved element (205):
AALP_AA8G281300 AALP_AA4G256400 AALP_AA4G144500 AALP_AA4G168300 AALP_AA7G070800 AALP_AAs66610U000200 AALP_AA6G235200 AALP_AA3G124300 AALP_AA6G285700 AALP_AAs59400U000200 AALP_AA6G159100 AALP_AA1G204600 AALP_AA2G235200 AALP_AA7G096200 AALP_AA5G156800 AALP_AA8G516400 AALP_AA4G206800 AALP_AA3G007200 AALP_AA6G253600 AALP_AA6G326700 AALP_AA7G273700 AALP_AA5G047600 AALP_AAs50142U000100 AALP_AA1G207900 AALP_AA5G075400
AALP_AA7G153000 AALP_AA4G193500 AALP_AA4G273400 AALP_AA4G069500 AALP_AA1G041200 AALP_AAs40358U000100 AALP_AA1G188400 AALP_AA5G109500 AALP_AA4G170700 AALP_AA6G149500 AALP_AA2G009500 AALP_AA3G199700 AALP_AA7G174400 AALP_AA1G013400 AALP_AA3G180900 AALP_AA5G273400 AALP_AA3G147000 AALP_AA8G045600 AALP_AA8G449700 AALP_AA3G031100 AALP_AA3G216400 AALP_AA1G296000 AALP_AA4G087000 AALP_AA6G357900 AALP_AA4G040300
AALP_AA8G279700 AALP_AA1G113700 AALP_AA5G036000 AALP_AA5G042600 AALP_AA8G376600 AALP_AA5G223000 AALP_AAs67432U000300 AALP_AA6G305700 AALP_AA6G096600 AALP_AA3G141000 AALP_AA1G286300 AALP_AA1G286900 AALP_AA2G126900 AALP_AA4G104300 AALP_AA2G106100 AALP_AA7G002500 AALP_AA5G108200 AALP_AA1G286200 AALP_AA1G340900 AALP_AA3G023200 AALP_AA3G258800 AALP_AA8G348700 AALP_AA2G174800 AALP_AA8G474400 AALP_AA4G196600
AALP_AA4G243200 AALP_AA3G258900 AALP_AA3G233900 AALP_AA1G163900 AALP_AA3G017700 AALP_AA2G225700 AALP_AA8G399100 AALP_AA7G218300 AALP_AA8G498000 AALP_AA5G291400 AALP_AA3G126900 AALP_AA4G144000 AALP_AA8G199000 AALP_AA1G232300 AALP_AA2G188700 AALP_AA6G347200 AALP_AA5G247200 AALP_AA3G343700 AALP_AAs50029U000100 AALP_AA3G274000 AALP_AAs61025U000300 AALP_AA1G270600 AALP_AA3G115700 AALP_AA8G014500 AALP_AA8G293000
AALP_AA6G322400 AALP_AA1G022200 AALP_AA3G016900 AALP_AA4G048100 AALP_AA5G237800 AALP_AA4G082900 AALP_AA8G018100 AALP_AA6G340000 AALP_AA1G142000 AALP_AA8G263000 AALP_AA5G069300 AALP_AA4G164000 AALP_AA1G076200 AALP_AA5G077500 AALP_AA7G201500 AALP_AA8G039500 AALP_AA7G103300 AALP_AA3G027400 AALP_AA8G309000 AALP_AA3G226500 AALP_AA2G220700 AALP_AA2G154100 AALP_AA8G240100 AALP_AA1G263600 AALP_AAs45999U000100
AALP_AA6G314600 AALP_AA2G161000 AALP_AA1G258200 AALP_AA1G185200 AALP_AA5G024800 AALP_AA3G121000 AALP_AA6G206100 AALP_AA1G012900 AALP_AA2G215700 AALP_AAs45999U000200 AALP_AA8G046800 AALP_AA5G180000 AALP_AA3G241000 AALP_AA8G202600 AALP_AA4G232800 AALP_AA1G139100 AALP_AA8G128400 AALP_AA5G286700 AALP_AA8G371100 AALP_AA3G071000 AALP_AA1G039800 AALP_AA4G273500 AALP_AA8G091500 AALP_AA7G010900 AALP_AA8G180000
AALP_AAs46504U000100 AALP_AA8G443900 AALP_AA1G004200 AALP_AA8G486200 AALP_AA1G193700 AALP_AA8G337200 AALP_AA7G278900 AALP_AA3G040300 AALP_AA3G220900 AALP_AA3G252300 AALP_AA2G198100 AALP_AA3G315700 AALP_AA8G473800 AALP_AA7G250600 AALP_AAs43032U000200 AALP_AA6G005900 AALP_AA8G229200 AALP_AA8G360200 AALP_AA4G163800 AALP_AA5G233000 AALP_AA8G163100 AALP_AA3G062800 AALP_AA3G327100 AALP_AA4G199800 AALP_AA1G214700
AALP_AA6G250000 AALP_AA6G228200 AALP_AA8G463700 AALP_AA8G504800 AALP_AA7G016200 AALP_AA2G259100 AALP_AA5G192400 AALP_AA3G046200 AALP_AA4G171300 AALP_AA8G054300 AALP_AA4G201200 AALP_AA5G242400 AALP_AA4G220400 AALP_AA6G098600 AALP_AA2G237200 AALP_AA7G032300 AALP_AA1G256900 AALP_AA3G038800 AALP_AA7G112100 AALP_AAs73216U000100 AALP_AA8G045500 AALP_AA1G103100 AALP_AA4G168000 AALP_AA7G158600 AALP_AA8G454300
AALP_AA2G013700 AALP_AA3G067100 AALP_AA3G296800 AALP_AA8G097700 AALP_AA8G344700

Regulon: AALP_AA2G187300 targets
